Organism: Mus musculus (translated from human by orthology)
Evidence: text mining, prediction, high-throughput screens or automatic expansion of pathway diagrams; not curated as such by hand

Text-mined or predicted regulation:
- Transcription factors without a cited paper, each regulates transcription of [this gene product]: Ctcf, Egr1, Hnf4a [PAZAR, DoRothEA confidence D]; E2f7, Sp4, Zhx2 [ReMap, DoRothEA confidence D]; Foxa1, Foxa2 [ENCODE-proximal]; Zbtb7a [HOCOMOCO, ReMap, DoRothEA confidence C]

Target: Obsl1
Identifier: D3YYU8
Protein name: Obscurin-like protein 1